Organism: Granulicella sibirica. Proteins placed by automatic annotation (unreviewed entries).

Sub-pathway: 2-dehydro-3-deoxy-D-gluconate from pectin
Step 4 of 5: 5-dehydro-4-deoxy-D-glucuronate isomerase (EC 5.3.1.17). Genes: kduI (GRAN_0119, A0A4Q0T493)
  5-dehydro-4-deoxy-D-glucuronate = 3-deoxy-D-glycero-2,5-hexodiulosonate [RHEA:23896]

Pathway: pectin degradation (glycan metabolism) in Granulicella sibirica.
